IMP biosynthesis via salvage pathway in Panthera tigris altaica

Class: Purine metabolism. Proteins placed by automatic annotation (unreviewed entries).

Sub-pathway: IMP from AMP
Step 1 of 1: AMP deaminase (EC 3.5.4.6). Genes: ENSPTIG00000012688.1 (A0A8C9JSM8), ENSPTIG00000020378.1 (A0A8C9KMJ7), ENSPTIG00000019440.1 (A0A8C9KS51)
  AMP + H2O + H(+) = IMP + NH4(+) [RHEA:14777]

Sub-pathway: IMP from hypoxanthine
Step 1 of 1: hypoxanthine phosphoribosyltransferase (EC 2.4.2.8). Genes: ENSPTIG00000014983.1 (A0A8C9JZR6), PRTFDC1 (A0A8C9K9W9), ENSPTIG00000016379.1 (A0A8C9MAJ1)
  IMP + diphosphate = hypoxanthine + 5-phospho-alpha-D-ribose 1-diphosphate [RHEA:17973]
Step 1 of 1: hypoxanthine phosphoribosyltransferase (EC 2.4.2.8). Genes: ENSPTIG00000006297.1 (A0A8C9JGF3)
  IMP + diphosphate = hypoxanthine + 5-phospho-alpha-D-ribose 1-diphosphate [RHEA:17973]
  GMP + diphosphate = guanine + 5-phospho-alpha-D-ribose 1-diphosphate [RHEA:25424]
